Pathway: ABC transporters - Methylobacterium aquaticum
KEGG pathway maqu02010
Organism: Methylobacterium aquaticum (Prokaryotes > Bacteria > Alphaproteobacteria > Methylobacterium)
The steps and any description are KEGG's general ones. This genome's genes are matched to them by orthology.
Class: Environmental Information Processing > Membrane transport

Interactions and regulation (reference wiring, genes placed by orthology):
  Key: -> activation, -| inhibition, => induced expression, =| repressed expression, --- binding, -+- dissociation, ..> indirect effect, -/- lost interaction, ... state change.
  Sulfate/Thiosulfate is linked to the complex of cysA + cysW + cysU (relation type not given)
  Orthophosphate is linked to the complex of pstB + pstA + pstC + pstS (relation type not given)
  Tungstate is linked to the complex of tupA + tupB (relation type not given)
  Nitrate/Nitrite/Cyanate is linked to the complex of tauB + tauC + tauA (relation type not given)
  Orthophosphoric monoester is linked to the complex of Maq22A_5p70065 [phnC]/Maq22A_c12710 [phnC] + Maq22A_5p70075 [phnE]/Maq22A_c12720 [phnE]/Maq22A_c12725 [phnE] + phnD (relation type not given)
  Taurine is linked to the complex of tauB + tauC + tauA (relation type not given)
  Alkanesulfonate is linked to the complex of tauB + tauC + tauA (relation type not given)
  L-Glutamate/L-Aspartate is linked to the complex of glnQ + hisM + hisJ (relation type not given)
  Octopine/Nopaline is linked to the complex of hisP + artQ + artM + hisJ (relation type not given)
  Fe3+ is linked to the complex of potA + thiP + afuA (relation type not given)
  Molybdate is linked to the complex of modC + modA/Maq22A_c17395 [modA] (relation type not given)
  L-Amino acid is linked to the complex of glnQ + hisM + batB + hisJ (relation type not given)
  Putrescine is linked to the complex of potC + potD + potB (relation type not given)
  Maltose/Maltodextrin is linked to malK (relation type not given)
  Betaine/Choline/L-Proline is linked to the complex of proV + proW + proX (relation type not given)
  Betaine/Choline/L-Proline is linked to the complex of opuBA + Maq22A_c10470 [opuBD]/Maq22A_c10475 [opuBD] + opuBC (relation type not given)
  Galactose oligosaccharide/Cyclomaltodextrin/Maltodextrin is linked to malK (relation type not given)
  L-Valine/L-Leucine/L-Isoleucine is linked to the complex of livF + livM group (livM, livG, Maq22A_2p40365 [livG], Maq22A_2p41265 [livG]) + livM + livH/Maq22A_2p41845 [livH] + livK group (livK, Maq22A_2p40465 [livK], Maq22A_2p40720 [livK], Maq22A_2p41515 [livK], Maq22A_2p41850 [livK], Maq22A_2p41985 [livK], Maq22A_2p42010 [livK], Maq22A_c20545 [livK], Maq22A_c21380 [livK]) (relation type not given)
  Melibiose/Raffinose/Isomaltotriose is linked to malK (relation type not given)
  Mannitol/D-Sorbitol is linked to the complex of malK + ugpE + ugpA + ugpB (relation type not given)
  D-Methionine is linked to the complex of abcC + abcD + nlpA (relation type not given)
  Urea is linked to the complex of livF + Maq22A_2p40250 [urtD]/Maq22A_c11100 [urtD] + livM + livH + livK (relation type not given)
  Sucrose/Maltose/alpha,alpha-Trehalose is linked to malK (relation type not given)
  Oligopeptide is linked to the complex of Maq22A_c18640 [oppF] + dppC + dppB + oppA (relation type not given)
  Dipeptide/Heme/5-Aminolevulinate is linked to the complex of appF + dppD + dppC + dppB + ddpA (relation type not given)
  alpha,alpha-Trehalose/Maltose is linked to malK (relation type not given)
  Nickel(2+) is linked to the complex of dppF + dppD + dppC + dppB + ddpA (relation type not given)
  Cellobiose is linked to malK (relation type not given)
  alpha-1,5-L-Arabinobiose/alpha-1,5-L-Arabinotriose/alpha-1,5-L-Arabinotetraose is linked to malK (relation type not given)
  Chitobiose is linked to malK (relation type not given)
  Phospholipid is linked to the complex of ttg2A + ttg2B + Maq22A_c16020 [mlaC] + ttg2C (relation type not given)
  D-Glucose/D-Mannose is linked to malK (relation type not given)
  Adenosine/Inosine/Uridine is linked to the complex of med + Maq22A_c21345 [nupC] + Maq22A_c21360 [nupA] + Maq22A_c21340 [nupB] (relation type not given)
  D-Xylose is linked to the complex of mglA + xylH + xylF (relation type not given)
  AI-2/D-Ribose/D-Xylose is linked to the complex of mglA + araH + rbsB (relation type not given)
  sn-Glycerol 3-phosphate is linked to the complex of malK + ugpE + ugpA + ugpB (relation type not given)
  Glycerol is linked to the complex of malK + ugpE + ugpA + ugpB (relation type not given)

Genes:
  cysU (Maq22A_c18925): sulfate/thiosulfate transporter subunit [K02046]
  cysW (Maq22A_c18920): sulfate/thiosulfate transporter permeasesubunit [K02047]
  cysA (Maq22A_c18915): sulfate ABC transporter ATP-binding protein [K02045; EC 7.3.2.3]
  tupB (Maq22A_1p34230): sulfate transporter [K05772]
  tupA (Maq22A_1p34235): ABC transporter permease [K05773]
  tauA (Maq22A_2p40110): nitrate ABC transporter substrate-binding protein [K15576]
  tauA (Maq22A_c03245): bicarbonate-binding protein [K15576]
  tauC (Maq22A_2p40105): nitrate ABC transporter permease [K15577]
  tauC (Maq22A_c03250): bicarbonate ABC transporter permease [K15577]
  tauB (Maq22A_2p40100): nitrate ABC transporter ATPase [K15578; EC 7.3.2.4]
  tauB (Maq22A_c03255): nitrate ABC transporter ATP-binding protein [K15578; EC 7.3.2.4]
  tauA (Maq22A_c21435): taurine ABC transporter substrate-binding protein [K15551]
  tauC (Maq22A_c21450): taurine ABC transporter permease [K15552]
  tauB (Maq22A_c21445): ABC transporter related [K10831; EC 7.6.2.7]
  tauA (Maq22A_1p31415): ABC transporter substrate-binding protein [K15553]
  tauA (Maq22A_2p40795): ABC transporter substrate-binding protein [K15553]
  tauA (Maq22A_c01060): ABC transporter substrate-binding protein [K15553]
  tauA (Maq22A_c01235): ABC transporter substrate-binding protein [K15553]
  tauA (Maq22A_c06265): sulfonate ABC transporter substrate-binding protein [K15553]
  tauA (Maq22A_c11235): metal ABC transporter substrate-binding protein [K15553]
  tauA (Maq22A_c11875): ABC transporter substrate-binding protein [K15553]
  tauA (Maq22A_c25165): nitrate ABC transporter substrate-binding protein [K15553]
  tauA (Maq22A_c26330): nitrate ABC transporter substrate-binding protein [K15553]
  tauC (Maq22A_2p40785): ABC transporter permease [K15554]
  tauC (Maq22A_c01070): ABC transporter permease [K15554]
  tauC (Maq22A_c01240): ABC transporter permease [K15554]
  tauC (Maq22A_c06260): ABC transporter permease [K15554]
  tauC (Maq22A_c11870): ABC transporter permease [K15554]
  tauC (Maq22A_c25160): nitrate ABC transporter permease [K15554]
  tauC (Maq22A_c26325): ABC transporter permease [K15554]
  tauB (Maq22A_2p40790): ABC transporter ATP-binding protein [K15555; EC 7.6.2.14]
  tauB (Maq22A_c01065): ABC transporter [K15555; EC 7.6.2.14]
  tauB (Maq22A_c01245): mannosyltransferase [K15555; EC 7.6.2.14]
  tauB (Maq22A_c06255): nitrate ABC transporter ATPase [K15555; EC 7.6.2.14]
  tauB (Maq22A_c11865): aliphatic sulfonate ABC transporter ATP-binding protein [K15555; EC 7.6.2.14]
  tauB (Maq22A_c25155): ABC transporter [K15555; EC 7.6.2.14]
  tauB (Maq22A_c26320): ABC transporter [K15555; EC 7.6.2.14]
  modA (Maq22A_c02265): ABC-type molybdate transport system, periplasmic component [K02020]
  modA (Maq22A_c07710): molybdenum ABC transporter substrate-binding protein [K02020]
  modA (Maq22A_c16040): ABC-type molybdate transport system, periplasmic component [K02020]
  Maq22A_c17395: ABC-type molybdate transport system, periplasmic component [K02020]
  modA (Maq22A_c23275): extracellular solute-binding protein family 1 [K02020]
  modC (Maq22A_c07780): molybdate ABC transporter permease [K02018]
  modC (Maq22A_c07775): molybdenum ABC transporter ATP-binding protein [K02017; EC 7.3.2.5]
  afuA (Maq22A_1p31585): iron ABC transporter substrate-binding protein [K02012]
  afuA (Maq22A_c17875): iron ABC transporter substrate-binding protein [K02012]
  afuA (Maq22A_c26305): ABC transporter substrate-binding protein [K02012]
  thiP (Maq22A_c17885): iron ABC transporter permease [K02011]
  potA (Maq22A_c17870): iron ABC transporter ATP-binding protein [K02010; EC 7.2.2.7]
  potD (Maq22A_c24015): spermidine/putrescine ABC transporter substrate-binding protein [K11073]
  potC (Maq22A_c18505): spermidine/putrescine ABC transporter permease [K11074]
  potB (Maq22A_c18510): spermidine/putrescine ABC transporter permease [K11075]
  proX (Maq22A_1p33265): glycine/betaine ABC transporter substrate-binding protein [K02002]
  proX (Maq22A_c15675): glycine/betaine ABC transporter substrate-binding protein [K02002]
  proW (Maq22A_1p33270): ABC transporter permease [K02001]
  proW (Maq22A_c15680): ABC transporter permease [K02001]
  proV (Maq22A_1p33275): ABC transporter ATP-binding protein [K02000; EC 7.6.2.9]
  proV (Maq22A_c15685): glycine/betaine ABC transporter ATPase [K02000; EC 7.6.2.9]
  opuBC (Maq22A_c10460): osmoprotectant uptake system substrate-binding protein [K05845]
  Maq22A_c10470: ABC transporter permease [K05846]
  Maq22A_c10475: ABC transporter permease [K05846]
  opuBA (Maq22A_c25015): glycine/betaine ABC transporter [K05847; EC 7.6.2.9]
  malK (Maq22A_c21615): ABC transporter [K10111; EC 7.5.2.-]
  malK (Maq22A_c14610): sugar ABC transporter ATP-binding protein [K10112; EC 7.5.2.-]
  ugpB (Maq22A_c21600): sugar ABC transporter substrate-binding protein [K10227]
  ugpA (Maq22A_c21605): sugar ABC transporter permease [K10228]
  ugpE (Maq22A_c21610): mannitol ABC transporter permease [K10229]
  xylF (Maq22A_c08570): sugar ABC transporter substrate-binding protein [K10546]
  xylH (Maq22A_c08560): ABC transporter permease [K10547]
  mglA (Maq22A_c08565): ABC transporter ATP-binding protein [K10548; EC 7.5.2.-]
  Maq22A_c16020: toluene tolerance protein [K07323]
  ttg2C (Maq22A_c09180): mammalian cell entry protein [K02067]
  ttg2B (Maq22A_c09170): ABC transporter permease [K02066]
  ttg2A (Maq22A_c09175): iron ABC transporter ATP-binding protein [K02065]
  med (Maq22A_c21335): ABC transporter substrate-binding protein [K07335]
  Maq22A_c21340: ABC transporter permease [K23535]
  Maq22A_c21345: ABC transporter permease [K23536]
  Maq22A_c21360: ABC transporter ATP-binding protein [K23537]
  rbsB (Maq22A_1p33000): ABC transporter substrate-binding protein [K10439]
  araH (Maq22A_1p33010): ribose ABC transporter permease [K10440]
  mglA (Maq22A_1p33005): ABC transporter [K10441; EC 7.5.2.7]
  xylF (Maq22A_c21535): ABC transporter substrate-binding protein [K10543]
  xylH (Maq22A_c21545): ABC transporter permease [K10544]
  mglA (Maq22A_c28610): ABC-type sugar transport system [K10545; EC 7.5.2.10]
  ugpB (Maq22A_c11985): ABC transporter substrate-binding protein [K17321]
  ugpA (Maq22A_c11970): ABC transporter permease [K17322]
  ugpE (Maq22A_c11975): sugar ABC transporter permease [K17323]
  malK (Maq22A_c11960): ABC transporter ATP-binding protein [K17324]
  malK (Maq22A_c11965): ABC transporter ATP-binding protein [K17325]
  ugpB (Maq22A_1p31065): glycerol-3-phosphate ABC transporter substrate-binding protein [K05813]
  ugpB (Maq22A_c17115): ABC transporter substrate-binding protein [K05813]
  ugpA (Maq22A_1p31060): glycerol-3-phosphate transporter permease [K05814]
  ugpA (Maq22A_c17125): ABC transporter permease [K05814]
  ugpE (Maq22A_1p31085): glycerol-3-phosphate transporter membrane protein [K05815]
  ugpE (Maq22A_c17120): ABC transporter permease [K05815]
  malK (Maq22A_1p31080): glycerol-3-phosphate transporter ATP-binding subunit [K05816; EC 7.6.2.10]
  pstS (Maq22A_c19070): phosphate ABC transporter substrate-binding protein [K02040]
  pstC (Maq22A_c19065): phosphate ABC transporter permease [K02037]
  pstA (Maq22A_c19060): ABC-type phosphate transport system, permease component [K02038]
  pstB (Maq22A_c19055): phosphate ABC transporter ATP-binding protein [K02036; EC 7.3.2.1]
  phnD (Maq22A_5p70070): phosphate ABC transporter substrate-binding protein [K02044]
  phnD (Maq22A_c12715): phosphonate ABC transporter substrate-binding protein [K02044]
  Maq22A_5p70075: phosphate ABC transporter permease [K02042]
  Maq22A_c12720: phosphonate ABC transporter permease [K02042]
  Maq22A_c12725: phosphonate ABC transporter permease [K02042]
  Maq22A_5p70065: phosphonate ABC transporter ATP-binding protein [K02041; EC 7.3.2.2]
  Maq22A_c12710: phosphonate ABC transporter ATP-binding protein [K02041; EC 7.3.2.2]
  hisJ (Maq22A_c20075): ABC transporter [K10001]
  hisM (Maq22A_c20085): amino acid ABC transporter permease [K10002]
  hisM (Maq22A_c20080): glutamate ABC transporter permease [K10003]
  glnQ (Maq22A_c20090): amino acid ABC transporter ATP-binding protein [K10004; EC 7.4.2.1]
  hisJ (Maq22A_c07200): ABC transporter substrate-binding protein [K10018]
  artM (Maq22A_c07210): ABC transporter permease [K10019]
  artQ (Maq22A_c07205): ABC transporter permease [K10020]
  hisP (Maq22A_c07215): amino acid transporter [K10021; EC 7.4.2.1]
  hisJ (Maq22A_c17750): amino acid ABC transporter substrate-binding protein [K09969]
  batB (Maq22A_c17745): amino acid ABC transporter permease [K09970]
  hisM (Maq22A_c17740): amino acid ABC transporter permease [K09971]
  glnQ (Maq22A_c17735): ABC transporter ATP-binding protein [K09972; EC 7.4.2.1]
  livK (Maq22A_1p31545): ABC transporter permease [K01999]
  livK (Maq22A_1p32410): amino acid ABC transporter substrate-binding protein [K01999]
  livK (Maq22A_1p33530): twin-arginine translocation pathway signal protein [K01999]
  livK (Maq22A_1p34165): ABC transporter [K01999]
  livK (Maq22A_1p36220): branched-chain amino acid ABC transporter substrate-binding protein [K01999]
  livK (Maq22A_1p37475): ABC transporter permease [K01999]
  livK (Maq22A_2p40195): transcriptional regulator [K01999]
  livK (Maq22A_2p40370): ABC transporter [K01999]
  Maq22A_2p40465: ABC transporter permease [K01999]
  livK (Maq22A_2p40495): ABC-type branched-chain amino acid transport systems, periplasmic component [K01999]
  Maq22A_2p40720: ABC transporter permease [K01999]
  livK (Maq22A_2p41260): ABC-type branched-chain amino acid transport systems, periplasmic component [K01999]
  Maq22A_2p41515: ABC transporter substrate-binding protein [K01999]
  Maq22A_2p41850: ABC transporter substrate-binding protein [K01999]
  Maq22A_2p41985: ABC transporter permease [K01999]
  Maq22A_2p42010: ABC transporter permease [K01999]
  livK (Maq22A_c00765): ABC transporter permease [K01999]
  livK (Maq22A_c00785): ABC transporter permease [K01999]
  livK (Maq22A_c01540): branched-chain amino acid ABC transporter substrate-binding protein [K01999]
  livK (Maq22A_c03145): branched-chain amino acid ABC transporter substrate-binding protein [K01999]
  livK (Maq22A_c03655): ABC transporter substrate-binding protein [K01999]
  livK (Maq22A_c03720): ABC transporter substrate-binding protein [K01999]
  livK (Maq22A_c06315): ABC transporter permease [K01999]
  livK (Maq22A_c07010): ABC transporter permease [K01999]
  livK (Maq22A_c07400): ABC transporter substrate-binding protein [K01999]
  livK (Maq22A_c07955): ABC transporter permease [K01999]
  livK (Maq22A_c09660): amino acid ABC transporter substrate-binding protein [K01999]
  livK (Maq22A_c13095): branched-chain amino acid ABC transporter substrate-binding protein [K01999]
  livK (Maq22A_c14465): branched-chain amino acid ABC transporter substrate-binding protein [K01999]
  livK (Maq22A_c15060): ABC transporter substrate-binding protein [K01999]
  livK (Maq22A_c16535): ABC transporter substrate-binding protein [K01999]
  livK (Maq22A_c16585): branched-chain amino acid ABC transporter substrate-binding protein [K01999]
  livK (Maq22A_c17955): ABC transporter permease [K01999]
  livK (Maq22A_c19915): ABC transporter substrate-binding protein [K01999]
  Maq22A_c20545: ABC-type branched-chain amino acid transportsystems periplasmic component-like protein [K01999]
  Maq22A_c21380: ABC transporter permease [K01999]
  livK (Maq22A_c21640): ABC transporter permease [K01999]
  livK (Maq22A_c22580): ABC transporter permease [K01999]
  livK (Maq22A_c22705): amino acid ABC transporter substrate-binding protein [K01999]
  livK (Maq22A_c23850): ABC transporter permease [K01999]
  livK (Maq22A_c27595): ABC transporter permease [K01999]
  livH (Maq22A_1p32415): amino acid ABC transporter permease [K01997]
  livH (Maq22A_1p33525): ABC transporter permease [K01997]
  livH (Maq22A_1p36225): ABC transporter permease [K01997]
  livH (Maq22A_2p40355): branched-chain amino acid ABC-type transport system, permease components [K01997]
  livH (Maq22A_2p40490): branched-chain amino acid ABC-type transport system, permease components [K01997]
  livH (Maq22A_2p41275): branched-chain amino acid ABC transporterpermease [K01997]
  livH (Maq22A_2p41520): branched-chain amino acid ABC-type transport system, permease components [K01997]
  Maq22A_2p41845: ABC transporter permease [K01997]
  livH (Maq22A_c01530): ABC transporter permease [K01997]
  livH (Maq22A_c03150): ABC transporter permease [K01997]
  livH (Maq22A_c03650): ABC transporter permease [K01997]
  livH (Maq22A_c03715): branched-chain amino acid ABC transporter/permease [K01997]
  livH (Maq22A_c07405): ABC transporter permease [K01997]
  livH (Maq22A_c07960): ABC transporter permease [K01997]
  livH (Maq22A_c09630): branched-chain amino acid transporter permeasesubunit LivH [K01997]
  livH (Maq22A_c15055): ABC transporter permease [K01997]
  livH (Maq22A_c16530): ABC transporter permease [K01997]
  livH (Maq22A_c16580): ABC transporter permease [K01997]
  livH (Maq22A_c19920): ABC transporter permease [K01997]
  livH (Maq22A_c21370): ABC transporter permease [K01997]
  livH (Maq22A_c22700): ABC transporter permease [K01997]
  livM (Maq22A_1p32420): amino acid ABC transporter permease [K01998]
  livM (Maq22A_1p36230): ABC-type branched-chain amino acid transport system, permease component [K01995]
  livM (Maq22A_2p40345): ABC transporter related [K01998]
  livM (Maq22A_2p40480): ABC transporter related [K01998]
  livM (Maq22A_2p41285): ABC-type branched-chain amino acid transport system, permease component [K01998]
  livM (Maq22A_2p41525): ABC transporter permease [K01998]
  livG (Maq22A_2p41840): ABC-type branched-chain amino acid transport systems, ATPase component [K01995]
  livM (Maq22A_c01535): ABC transporter permease [K01998]
  livM (Maq22A_c03155): ABC transporter permease [K01998]
  livM (Maq22A_c03645): ABC transporter permease [K01998]
  livM (Maq22A_c03710): ABC transporter permease [K01998]
  livM (Maq22A_c07410): amino acid ABC transporter [K01998]
  livM (Maq22A_c07965): ABC transporter permease [K01998]
  livM (Maq22A_c09635): ABC transporter permease [K01998]
  livM (Maq22A_c15050): ABC transporter permease [K01998]
  livG (Maq22A_c16525): ABC transporter [K01995]
  livM (Maq22A_c16575): branched-chain amino acid ABC transporter/permease [K01998]
  livG (Maq22A_c19925): ABC transporter [K01995]
  livM (Maq22A_c21375): ABC transporter permease [K01998]
  livG (Maq22A_c22695): ABC transporter [K01995]
  livG (Maq22A_1p32425): ABC transporter [K01995]
  livG (Maq22A_1p33520): ABC transporter [K01995]
  Maq22A_2p40365: ABC-type branched-chain amino acid transport systems, ATPase component [K01995]
  livG (Maq22A_2p40475): ABC transporter [K01995]
  Maq22A_2p41265: branched-chain amino acid ABC transporte rATP-binding protein [K01995]
  livG (Maq22A_2p41530): ABC transporter [K01995]
  livG (Maq22A_c01520): ABC transporter [K01995]
  livG (Maq22A_c03160): ABC transporter [K01995]
  livG (Maq22A_c03705): branched-chain amino acid ABC transporter ATP-binding protein [K01995]
  livG (Maq22A_c07415): leucine/isoleucine/valine transporter ATP-binding subunit [K01995]
  livG (Maq22A_c07945): amino acid ABC transporter ATP-binding protein [K01995]
  livG (Maq22A_c15045): branched-chain amino acid ABC transporter substrate-binding protein [K01995]
  livG (Maq22A_c16570): ABC transporter ATP-binding protein [K01995]
  livG (Maq22A_c21365): ABC transporter [K01995]
  livF (Maq22A_1p32430): ABC transporter ATP-binding protein [K01996]
  livF (Maq22A_1p33515): ABC transporter [K01996]
  livF (Maq22A_1p36235): ABC transporter related [K01996]
  livF (Maq22A_2p40360): ABC-type branched-chain amino acid transport systems, ATPase component [K01996]
  livF (Maq22A_2p40470): leucine/isoleucine/valine transporter ATP-binding subunit [K01996]
  livF (Maq22A_2p41270): ABC transporter ATP-binding protein [K01996]
  livF (Maq22A_2p41535): ABC transporter [K01996]
  livF (Maq22A_2p41835): ABC transporter [K01996]
  livF (Maq22A_c01545): branched-chain amino acid ABC transporter ATP-binding protein [K01996]
  livF (Maq22A_c03165): mannosyltransferase [K01996]
  livF (Maq22A_c03700): leucine/isoleucine/valine transporter ATP-binding subunit [K01996]
  livF (Maq22A_c07420): ABC transporter ATP-binding protein [K01996]
  livF (Maq22A_c07950): histidinol dehydrogenase [K01996]
  livF (Maq22A_c09645): ABC transporter ATP-binding protein [K01996]
  livF (Maq22A_c15040): ABC transporter ATP-binding protein [K01996]
  livF (Maq22A_c16520): ABC transporter ATP-binding protein [K01996]
  livF (Maq22A_c16565): ABC transporter ATP-binding protein [K01996]
  livF (Maq22A_c21385): branched-chain amino acid ABC transporter ATP-binding protein [K01996]
  livF (Maq22A_c22690): ABC transporter ATP-binding protein [K01996]
  nlpA (Maq22A_c15395): ABC-type metal ion transport system, periplasmic component/surface antigen [K02073]
  abcD (Maq22A_c15390): DL-methionine transporter permease subunit [K02072]
  abcC (Maq22A_c15385): methionine ABC transporter ATP-binding protein [K02071]
  livK (Maq22A_2p40235): urea ABC transporter substrate-binding protein [K11959]
  livK (Maq22A_c11115): branched-chain amino acid ABC transporter substrate-binding protein [K11959]
  livH (Maq22A_2p40240): ABC transporter permease [K11960]
  livH (Maq22A_c11110): urea ABC transporter permease [K11960]
  livM (Maq22A_2p40245): ABC transporter permease [K11961]
  livM (Maq22A_c11105): amino acid ABC transporter permease [K11961]
  Maq22A_2p40250: branched-chain amino acid ABC transporter ATP-binding protein [K11962]
  Maq22A_c11100: urea ABC transporter ATP-binding protein [K11962]
  livF (Maq22A_2p40255): urea ABC transporter ATP-binding protein [K11963]
  livF (Maq22A_c11095): urea ABC transporter ATP-binding protein [K11963]
  oppA (Maq22A_c18625): ABC transporter substrate-binding protein [K15580]
  dppB (Maq22A_c18630): ABC transporter [K15581]
  dppC (Maq22A_c18635): peptide ABC transporter permease [K15582]
  Maq22A_c18640: microcin ABC transporter ATP-binding protein [K10823]
  ddpA (Maq22A_c18330): peptide ABC transporter substrate-binding protein [K12368]
  dppB (Maq22A_c18325): peptide ABC transporter permease [K12369]
  dppC (Maq22A_c18320): peptide transporter [K12370]
  dppD (Maq22A_c18315): peptide ABC transporter ATP-binding protein [K12371]
  appF (Maq22A_c18310): peptide ABC transporter ATP-binding protein [K12372]
  ddpA (Maq22A_c23690): nickel ABC transporter substrate-binding protein [K15584]
  dppB (Maq22A_c23685): nickel transporter permease NikB [K15585]
  dppC (Maq22A_c23680): nickel transporter permease NikC [K15586]
  dppD (Maq22A_c23675): nickel ABC transporter ATP-binding protein [K15587; EC 7.2.2.11]
  dppF (Maq22A_c23670): nickel ABC transporter ATP-binding protein [K10824; EC 7.2.2.11]
  oppA (Maq22A_c18980): ABC-type oligopeptide transport system, periplasmic component [K13893]
